Lysine biosynthesis in Aquabacterium olei NBRC 110486

Genome GCF_003100395.1 (Betaproteobacteria); 10 of 12 orthologous groups present.

- MetL1, Aspartate kinase (COG0527; EC 2.7.2.4): DEH84_RS06620 (WP_109038252.1, 418 aa)
  L-aspartate + ATP = 4-phospho-L-aspartate + ADP
- Asd, Aspartate-semialdehyde dehydrogenase (COG0136; EC 1.2.1.11): DEH84_RS12220 (WP_109037093.1, 377 aa)
  L-aspartate 4-semialdehyde + phosphate + NADP(+) = 4-phospho-L-aspartate + NADPH + H(+)
- DapA, 4-hydroxy-tetrahydrodipicolinate synthase (COG0329; EC 4.3.3.7): DEH84_RS06010 (WP_109035673.1, 293 aa)
  L-aspartate 4-semialdehyde + pyruvate = (2S,4S)-4-hydroxy-2,3,4,5-tetrahydrodipicolinate + H2O + H(+)
- DapB, 4-hydroxy-tetrahydrodipicolinate reductase (COG0289; EC 1.17.1.8): DEH84_RS02040 (WP_109034291.1, 272 aa)
  (1) (S)-2,3,4,5-tetrahydrodipicolinate + NAD(+) + H2O = (2S,4S)-4-hydroxy-2,3,4,5-tetrahydrodipicolinate + NADH + H(+). (2) (S)-2,3,4,5-tetrahydrodipicolinate + NADP(+) + H2O = (2S,4S)-4-hydroxy-2,3,4,5-tetrahydrodipicolinate + NADPH + H(+)
- DapD, Tetrahydrodipicolinate N-succinyltransferase (COG2171; EC 2.3.1.117): DEH84_RS09630 (WP_109036666.1, 276 aa)
  (S)-2,3,4,5-tetrahydrodipicolinate + succinyl-CoA + H2O = (S)-2-succinylamino-6-oxoheptanedioate + CoA
- AbgB, N-acetyldiaminopimelate deacetylase (COG1473; EC 3.5.1.47): DEH84_RS05210 (WP_109035395.1, 412 aa)
  N-acetyl-(2S,6S)-2,6-diaminopimelate + H2O = (2S,6S)-2,6-diaminopimelate + acetate
- DapF, Diaminopimelate epimerase (COG0253; EC 5.1.1.7): DEH84_RS17175 (WP_109038078.1, 287 aa)
  (2S,6S)-2,6-diaminopimelate = meso-2,6-diaminopimelate
- LysA, Diaminopimelate decarboxylase (COG0019; EC 4.1.1.20): DEH84_RS13055 (WP_109037241.1, 423 aa)
  meso-2,6-diaminopimelate + H(+) = L-lysine + CO2
- ARO8, 2-aminoadipate aminotransferase (COG1167; EC 2.6.1.39): DEH84_RS02920 (WP_109034622.1, 491 aa), DEH84_RS16395 (WP_109037876.1, 477 aa), DEH84_RS16495 (WP_109037908.1, 500 aa), DEH84_RS16525 (WP_109037918.1, 510 aa), DEH84_RS18505 (WP_109038684.1, 465 aa)
  L-2-aminoadipate + 2-oxoglutarate = 2-oxoadipate + L-glutamate
- LysX, LysW-2-aminoadipate ligase (COG0189; EC 6.3.2.43): DEH84_RS13665 (WP_109037350.1, 315 aa), DEH84_RS18990 (WP_109038795.1, 313 aa)
  [amino-group carrier protein]-C-terminal-L-glutamate + L-2-aminoadipate + ATP = [amino-group carrier protein]-C-terminal-N-(1,4-dicarboxybutan-1-yl)-L-glutamine + ADP + phosphate + H(+)
Not found in this genome: Lys2b (COG3320), Saccharopine reductase (COG1748)
